Organism: Fragaria vesca
Source: MapMan bin assignment (PLAZA 5.0)

Genes assigned to this bin (1):
- FvH4_5g21650

MapMan bin: Protein biosynthesis > ribosome biogenesis > large ribosomal subunit (LSU) > LSU processome > pre-60S ribosomal subunit nuclear assembly > PES-BOP1-WDR12 (PeBoW) complex > component BOP1
Identifier: 17.1.2.2.1.10.2
Parent bin: Protein biosynthesis > ribosome biogenesis > large ribosomal subunit (LSU) > LSU processome > pre-60S ribosomal subunit nuclear assembly > PES-BOP1-WDR12 (PeBoW) complex
